Glutathione metabolism - Terribacillus sp. DMT04
KEGG pathway taid00480
Organism: Terribacillus sp. DMT04 (Prokaryotes > Bacteria > Bacilli > Terribacillus)
Projected from a reference pathway through KEGG orthologs, so not all of it need apply to this organism.
Class: Metabolism > Metabolism of other amino acids

Reactions
5-Oxoproline => L-Glutamate. ATP + 5-Oxoproline + 2 H2O <=> ADP + Orthophosphate + L-Glutamate (R00251, EC 3.5.2.9). Catalysed by 5-oxoprolinase (ATP-hydrolysing) subunit A: KS242_16010.
NADPH + Glutathione disulfide => NADP+ + Glutathione. 2 Glutathione + NADP+ <=> Glutathione disulfide + NADPH + H+ (R00115, EC 1.8.1.7). Catalysed by glutathione reductase (NADPH): KS242_07120.
Glutathione => Glutathione disulfide. Hydrogen peroxide + 2 Glutathione <=> Glutathione disulfide + 2 H2O (R00274, EC 1.11.1.9). Catalysed by glutathione peroxidase: KS242_02780.
Glutathione => Cys-Gly + L-Glutamate. Glutathione + H2O <=> Cys-Gly + L-Glutamate (R00494, EC 3.4.19.13). Catalysed by gamma-glutamyltranspeptidase / glutathione hydrolase: ggt (KS242_13530).
Glutathione + L-Amino acid => (5-L-Glutamyl)-L-amino acid + Cys-Gly. Glutathione + L-Amino acid <=> Cys-Gly + (5-L-Glutamyl)-L-amino acid (R01262, EC 2.3.2.2). Catalysed by gamma-glutamyltranspeptidase / glutathione hydrolase: ggt.
R-S-Glutathione => R-S-Cysteinylglycine + L-Glutamate. R-S-Glutathione + H2O <=> R-S-Cysteinylglycine + L-Glutamate (R03916, EC 2.3.2.2). Catalysed by gamma-glutamyltranspeptidase / glutathione hydrolase: ggt.
NADP+ => NADPH. Isocitrate + NADP+ <=> 2-Oxoglutarate + CO2 + NADPH + H+ (R00267, EC 1.1.1.42). Catalysed by isocitrate dehydrogenase: icd (KS242_11720).
NADP+ => NADPH. 6-Phospho-D-gluconate + NADP+ <=> D-Ribulose 5-phosphate + CO2 + NADPH + H+ (R01528, EC 1.1.1.44). Catalysed by 6-phosphogluconate dehydrogenase: gnd (KS242_13670).
Putrescine => Spermidine. S-Adenosylmethioninamine + Putrescine <=> 5'-Methylthioadenosine + Spermidine (R01920, EC 2.5.1.16). Catalysed by spermidine synthase: speE (KS242_14475), KS242_15340.
Cadaverine => Aminopropylcadaverine. S-Adenosylmethioninamine + Cadaverine <=> 5'-Methylthioadenosine + Aminopropylcadaverine (R08359, EC 2.5.1.16). Catalysed by spermidine synthase: speE, KS242_15340.
